# Ribosome - Leptopilina boulardi
KEGG pathway lbd03010
Organism: Leptopilina boulardi (Eukaryotes > Animals > Insects > Hymenoptera)
Genes are placed on KEGG's reference pathway by orthology. The organism may not use every step.
Only part of this genome's gene assignments is listed here.
Class: Genetic Information Processing > Translation

[Genes]
  127290841: small subunit ribosomal RNA [K01979]
  127290842: large subunit 28S/25S ribosomal RNA [K01982]
  127289556: 5.8S ribosomal RNA [K01986]
  mRpL1 (127280899): large subunit ribosomal protein L1 [K02863]
  mRpL10 (127279842): large subunit ribosomal protein L10 [K02864]
  RpL10Ab (127289265): large subunit ribosomal protein L10Ae [K02865]
  mRpL11 (127280191): large subunit ribosomal protein L11 [K02867]
  RpL11 (127282030): large subunit ribosomal protein L11e [K02868]
  RpL12 (127289525): large subunit ribosomal protein L12e [K02870]
  RpL13A (127288653): large subunit ribosomal protein L13Ae [K02872]
  RpL13 (127278020): large subunit ribosomal protein L13e [K02873]
  mRpL14 (127276632): large subunit ribosomal protein L14 [K02874]
  RpL14 (127284887): large subunit ribosomal protein L14e [K02875]
  mRpL15 (127285297): large subunit ribosomal protein L15 [K02876]
  RpL15 (127287112): large subunit ribosomal protein L15e [K02877]
  mRpL16 (127278053): large subunit ribosomal protein L16 [K02878]
  mRpL17 (127281150): large subunit ribosomal protein L17 [K02879]
  RpL17 (127278696): large subunit ribosomal protein L17e [K02880]
  mRpL18 (127276768): large subunit ribosomal protein L18 [K02881]
  127281949: 60S ribosomal protein L18 [K02883]
  RpL19 (127287180): large subunit ribosomal protein L19e [K02885]
  mRpL2 (127287079): large subunit ribosomal protein L2 [K02886]
  mRpL20 (127279301): large subunit ribosomal protein L20 [K02887]
  mRpL21 (127286535): large subunit ribosomal protein L21 [K02888]
  RpL21 (127287092): large subunit ribosomal protein L21e [K02889]
  mRpL22 (127286578): large subunit ribosomal protein L22 [K02890]
  mRpL23 (127278118): large subunit ribosomal protein L23 [K02892]
  RpL23A (127281541): large subunit ribosomal protein L23Ae [K02893]
  RpL23 (127287183): large subunit ribosomal protein L23e [K02894]
  mRpL24 (127282077): large subunit ribosomal protein L24 [K02895]
  mRpL27 (127288357): large subunit ribosomal protein L27 [K02899]
  RpL27A (127284925): large subunit ribosomal protein L27Ae [K02900]
  RpL27 (127279234): large subunit ribosomal protein L27e [K02901]
  mRpL28 (127281142): large subunit ribosomal protein L28 [K02902]
  RpL28 (127290539): large subunit ribosomal protein L28e [K02903]
  RpL29 (127290277): large subunit ribosomal protein L29e [K02905]
  mRpL3 (127285175): large subunit ribosomal protein L3 [K02906]
  mRpL30 (127280232): large subunit ribosomal protein L30 [K02907]
  RpL30 (127283440): large subunit ribosomal protein L30e [K02908]
  RpL31 (127286601): large subunit ribosomal protein L31e [K02910]
  mRpL32 (127284466): large subunit ribosomal protein L32 [K02911]
  RpL32 (127285626): large subunit ribosomal protein L32e [K02912]
  mRpL33 (127284699): large subunit ribosomal protein L33 [K02913]
  mRpL34 (127291026): large subunit ribosomal protein L34 [K02914]
  127290653: large subunit ribosomal protein L34e [K02915]
  mRpL35 (127279504): large subunit ribosomal protein L35 [K02916]
  RpL35A (127285818): large subunit ribosomal protein L35Ae [K02917]
  RpL35 (127290312): large subunit ribosomal protein L35e [K02918]
  RpL36 (127286018): large subunit ribosomal protein L36e [K02920]
  RpL37A (127285203): large subunit ribosomal protein L37Ae [K02921]
  RpL37a (127288309): large subunit ribosomal protein L37e [K02922]
  RpL38 (127288666): large subunit ribosomal protein L38e [K02923]
  RpL39 (127286588): large subunit ribosomal protein L39e [K02924]
  RpL3 (127278762): large subunit ribosomal protein L3e [K02925]
  mRpL4 (127290398): large subunit ribosomal protein L4 [K02926]
  RpL40 (127278362): ubiquitin-60S ribosomal protein L40 [K02927]
  RpL36A (127290426): large subunit ribosomal protein L44e [K02929]
  RpL4 (127279329): large subunit ribosomal protein L4e [K02930]
  RpL5 (127280163): 60S ribosomal protein L5 [K02932]
  RpL6 (127280990): large subunit ribosomal protein L6e [K02934]
  mRpL12 (127282431): large subunit ribosomal protein L7/L12 [K02935]
  RpL7A (127285635): large subunit ribosomal protein L7Ae [K02936]
  RpL7 (127278750): large subunit ribosomal protein L7e [K02937]
  RpL8 (127287061): large subunit ribosomal protein L8e [K02938]
  mRpL9 (127280528): large subunit ribosomal protein L9 [K02939]
  RpL9 (127284600): large subunit ribosomal protein L9e [K02940]
  RpLP0 (127280352): large subunit ribosomal protein LP0 [K02941]
  127289454: 60S acidic ribosomal protein P1-like [K02942]
  RpLP2 (127290490): large subunit ribosomal protein LP2 [K02943]
  RpS10b (127287568): small subunit ribosomal protein S10e [K02947]
  mRpS11 (127290580): small subunit ribosomal protein S11 [K02948]
  RpS11 (127277211): small subunit ribosomal protein S11e [K02949]
  tko (127279110): small subunit ribosomal protein S12 [K02950]
  RpS12 (127290191): small subunit ribosomal protein S12e [K02951]
  RpS13 (127278549): 40S ribosomal protein S13 [K02953]
  127287135: 40S ribosomal protein S13-like [K02953]
  mRpS14 (127285338): small subunit ribosomal protein S14 [K02954]
  Rps14 (127287198): small subunit ribosomal protein S14e [K02955]
  bonsai (127289124): small subunit ribosomal protein S15 [K02956]
  127281045: small subunit ribosomal protein S15Ae [K02957]
  RpS15 (127285066): small subunit ribosomal protein S15e [K02958]
  mRpS16 (127288269): small subunit ribosomal protein S16 [K02959]
  RpS16 (127280540): small subunit ribosomal protein S16e [K02960]
  mRpS17 (127282313): small subunit ribosomal protein S17 [K02961]
  RpS17 (127287199): small subunit ribosomal protein S17e [K02962]
  RpS18 (127288823): small subunit ribosomal protein S18e [K02964]
  RpS19a (127287508): small subunit ribosomal protein S19e [K02966]
  mRpS2 (127283041): small subunit ribosomal protein S2 [K02967]
  RpS20 (127277498): small subunit ribosomal protein S20e [K02969]
  mRpS21 (127282667): small subunit ribosomal protein S21 [K02970]
  RpS21 (127291611): small subunit ribosomal protein S21e [K02971]
  RpS23 (127287377): small subunit ribosomal protein S23e [K02973]
  RpS24 (127284131): small subunit ribosomal protein S24e [K02974]
  RpS26 (127277912): small subunit ribosomal protein S26e [K02976]
  RpS27A (127286522): ubiquitin-40S ribosomal protein S27a [K02977]
  RpS27 (127291002): small subunit ribosomal protein S27e [K02978]
  RpS28b (127278432): small subunit ribosomal protein S28e [K02979]
  RpS29 (127283957): small subunit ribosomal protein S29e [K02980]
  127282838: 40S ribosomal protein S2 [K02981]
  RpS30 (127283372): small subunit ribosomal protein S30e [K02983]
  RpS3A (127281923): small subunit ribosomal protein S3Ae [K02984]
  RpS3 (127281862): small subunit ribosomal protein S3e [K02985]
  RpS4 (127279617): small subunit ribosomal protein S4e [K02987]
  mRpS5 (127281421): small subunit ribosomal protein S5 [K02988]
  mRpS6 (127288532): small subunit ribosomal protein S6 [K02990]
  RpS6 (127287229): small subunit ribosomal protein S6e [K02991]
  mRpS7 (127277796): small subunit ribosomal protein S7 [K02992]
  RpS7 (127285395): small subunit ribosomal protein S7e [K02993]
  RpS8 (127289144): small subunit ribosomal protein S8e [K02995]
  mRpS9 (127282615): small subunit ribosomal protein S9 [K02996]
  127286879: 40S ribosomal protein S9 [K02997]
  sta (127289854): small subunit ribosomal protein SAe [K02998]
  Rack1 (127285318): guanine nucleotide-binding protein subunit beta-2-like 1 protein [K14753]
  127291098: peptidyl-tRNA hydrolase ICT1 (large subunit ribosomal protein L58) [K15033; EC 3.1.1.29]
  mRpS22 (127281742): small subunit ribosomal protein S22 [K17401]
  mRpS23 (127282904): small subunit ribosomal protein S23 [K17402]
  mRpS24 (127277829): small subunit ribosomal protein S24 [K17403]
  mRpS25 (127285933): small subunit ribosomal protein S25 [K17404]
  mRpS26 (127282629): small subunit ribosomal protein S26 [K17405]
  127286568: small subunit ribosomal protein S27 [K17406]
  mRpS28 (127282373): small subunit ribosomal protein S28 [K17407]
  mRpS29 (127288148): small subunit ribosomal protein S29 [K17408]
  mRpS30 (127288958): small subunit ribosomal protein S30 [K17409]
  mRpS31 (127289356): small subunit ribosomal protein S31 [K17410]
  mRpS33 (127288233): small subunit ribosomal protein S33 [K17411]
  mRpS34 (127285607): small subunit ribosomal protein S34 [K17412]
  mRpS35 (127281849): small subunit ribosomal protein S35 [K17413]
  127288633: small subunit ribosomal protein S36 [K17414]
  mRpL37 (127281329): large subunit ribosomal protein L37 [K17418]
  mRpL38 (127282680): large subunit ribosomal protein L38 [K17419]
  mRpL39 (127288206): large subunit ribosomal protein L39 [K17420]
  mRpL41 (127283437): large subunit ribosomal protein L41 [K17422]
  mRpL42 (127278702): large subunit ribosomal protein L42 [K17423]
  mRpL43 (127290735): large subunit ribosomal protein L43 [K17424]
  mRpL44 (127286661): large subunit ribosomal protein L44 [K17425; EC 3.1.26.-]
  mRpL46 (127277331): large subunit ribosomal protein L46 [K17427]
  mRpL47 (127281916): large subunit ribosomal protein L47 [K17428]
  mRpL48 (127290185): large subunit ribosomal protein L48 [K17429]
  mRpL49 (127277967): large subunit ribosomal protein L49 [K17430]
  mRpL50 (127287273): large subunit ribosomal protein L50 [K17431]
  mRpL51 (127283030): large subunit ribosomal protein L51 [K17432]
  mRpL52 (127284716): large subunit ribosomal protein L52 [K17433]
  mRpL54 (127287956): large subunit ribosomal protein L54 [K17435]
  127285520: pentatricopeptide repeat domain-containing protein 3 (small subunit ribosomal protein S39) [K17659]
